Organism: Nocardioides oleivorans. Proteins placed by automatic annotation (unreviewed entries).

Sub-pathway: chorismate from D-erythrose 4-phosphate and phosphoenolpyruvate
Step 1 of 7: 3-deoxy-7-phosphoheptulonate synthase (EC 2.5.1.54). Genes: EUA93_15065 (A0A4Q2S4U7)
  D-erythrose 4-phosphate + phosphoenolpyruvate + H2O = 7-phospho-2-dehydro-3-deoxy-D-arabino-heptonate + phosphate [RHEA:14717]
Step 2 of 7: 3-dehydroquinate synthase (EC 4.2.3.4). Genes: aroB (EUA93_15690, A0A4Q2S5T3)
  7-phospho-2-dehydro-3-deoxy-D-arabino-heptonate = 3-dehydroquinate + phosphate [RHEA:21968]
Step 3 of 7: 3-dehydroquinate dehydratase (EC 4.2.1.10). Genes: aroQ (EUA93_15700, A0A4Q2S5F8)
  3-dehydroquinate = 3-dehydroshikimate + H2O [RHEA:21096]
Step 5 of 7: shikimate kinase (EC 2.7.1.71). Genes: aroK (EUA93_15685, A0A4V1RLG0)
  shikimate + ATP = 3-phosphoshikimate + ADP + H(+) [RHEA:13121]
Step 6 of 7: 3-phosphoshikimate 1-carboxyvinyltransferase (EC 2.5.1.19). Genes: aroA (EUA93_18735, A0A4Q2RTM3)
  3-phosphoshikimate + phosphoenolpyruvate = 5-O-(1-carboxyvinyl)-3-phosphoshikimate + phosphate [RHEA:21256]
Step 7 of 7: chorismate synthase (EC 4.2.3.5). Genes: aroC (EUA93_15680, A0A4Q2S1X0)
  5-O-(1-carboxyvinyl)-3-phosphoshikimate = chorismate + phosphate [RHEA:21020]

Pathway: chorismate biosynthesis (metabolic intermediate biosynthesis) in Nocardioides oleivorans.
